Organism: Salvia bowleyana
Source: MapMan bin assignment (PLAZA 5.0)

Dioxygenase (1):
SalBow1G6069

MapMan bin: Lipid metabolism > lipid degradation > fatty acid degradation > alpha-oxidation
Identifier: 5.7.3.4
Parent bin: Lipid metabolism > lipid degradation > fatty acid degradation
Child terms with annotated genes: Lipid metabolism > lipid degradation > fatty acid degradation > alpha-oxidation > alpha dioxygenase (1)
